Organism: Eragrostis curvula
Source: MapMan bin assignment (PLAZA 5.0)

Genes assigned to this bin (14):
EJB05_05543 EJB05_05544 EJB05_11686 EJB05_11688 EJB05_11693 EJB05_11694 EJB05_22212 EJB05_22554 EJB05_44014 EJB05_52271 EJB05_54869 EJB05_54870 EJB05_54871 EJB05_55864

MapMan bin: Solute transport > carrier-mediated transport > MFS superfamily > OCT family > nicotinate transporter (NiaP)
Identifier: 24.2.2.3.1
Parent bin: Solute transport > carrier-mediated transport > MFS superfamily > OCT family
